Organism: Salinispira pacifica. Proteins placed by automatic annotation (unreviewed entries).

Sub-pathway: sulfite from sulfate
Step 1 of 3: sulfate adenylyltransferase (EC 2.7.7.4); adenylyl-sulfate kinase (EC 2.7.1.25). Genes: cysC (L21SP2_3192, V5WL48)
  sulfate + ATP + H(+) = adenosine 5'-phosphosulfate + diphosphate [RHEA:18133]
  adenosine 5'-phosphosulfate + ATP = 3'-phosphoadenylyl sulfate + ADP + H(+) [RHEA:24152]
Step 3 of 3: phosphoadenylyl-sulfate reductase (thioredoxin) (EC 1.8.4.8). Genes: cysH (L21SP2_1989, V5WIA1)
  [thioredoxin]-disulfide + sulfite + adenosine 3',5'-bisphosphate + 2 H(+) = [thioredoxin]-dithiol + 3'-phosphoadenylyl sulfate [RHEA:11724]

Pathway: hydrogen sulfide biosynthesis (sulfur metabolism) in Salinispira pacifica.
